A KEGG organism pathway
Organism: Qipengyuania xiapuensis (Prokaryotes > Bacteria > Alphaproteobacteria > Qipengyuania)
The steps and any description are KEGG's general ones. This genome's genes are matched to them by orthology.
Only part of this genome's gene assignments is listed here.

Reaction sequence 1
(1) D-Fructose 6-phosphate => D-Glucosamine 6-phosphate. L-Glutamine + D-Fructose 6-phosphate <=> L-Glutamate + D-Glucosamine 6-phosphate (R00768, EC 2.6.1.16). Catalysed by glutamine---fructose-6-phosphate transaminase (isomerizing): glmS (K3162_04525).
(2) D-Glucosamine 6-phosphate <=> alpha-D-Glucosamine 1-phosphate. alpha-D-Glucosamine 1-phosphate <=> D-Glucosamine 6-phosphate (R02060, EC 5.4.2.10). Catalysed by phosphoglucosamine mutase: glmM (K3162_06135).
(3) alpha-D-Glucosamine 1-phosphate => N-Acetyl-alpha-D-glucosamine 1-phosphate. Acetyl-CoA + alpha-D-Glucosamine 1-phosphate <=> CoA + N-Acetyl-alpha-D-glucosamine 1-phosphate (R05332, EC 2.3.1.157). Catalysed by bifunctional UDP-N-acetylglucosamine pyrophosphorylase / glucosamine-1-phosphate N-acetyltransferase: glmU (K3162_12230).
(4) N-Acetyl-alpha-D-glucosamine 1-phosphate => UDP-N-acetyl-alpha-D-glucosamine. UTP + N-Acetyl-alpha-D-glucosamine 1-phosphate <=> Diphosphate + UDP-N-acetyl-alpha-D-glucosamine (R00416, EC 2.7.7.23). Catalysed by bifunctional UDP-N-acetylglucosamine pyrophosphorylase / glucosamine-1-phosphate N-acetyltransferase: glmU.
(5) UDP-N-acetyl-alpha-D-glucosamine => UDP-N-acetyl-3-(1-carboxyvinyl)-D-glucosamine. Phosphoenolpyruvate + UDP-N-acetyl-alpha-D-glucosamine <=> UDP-N-acetyl-3-(1-carboxyvinyl)-D-glucosamine + Orthophosphate (R00660, EC 2.5.1.7). Catalysed by UDP-N-acetylglucosamine 1-carboxyvinyltransferase: murA (K3162_07695).
(6) UDP-N-acetyl-3-(1-carboxyvinyl)-D-glucosamine => UDP-N-acetylmuramate. UDP-N-acetylmuramate + NAD+ <=> UDP-N-acetyl-3-(1-carboxyvinyl)-D-glucosamine + NADH + H+ (R03191, EC 1.3.1.98). Catalysed by UDP-N-acetylmuramate dehydrogenase: murB (K3162_11680). Alternatively: UDP-N-acetylmuramate + NADP+ <=> UDP-N-acetyl-3-(1-carboxyvinyl)-D-glucosamine + NADPH + H+ (R03192, EC 1.3.1.98). Catalysed by UDP-N-acetylmuramate dehydrogenase: murB.

Reaction sequence 2 (genes listed for only part of it)
(1) alpha-D-Glucose => alpha-D-Glucose 6-phosphate. ATP + alpha-D-Glucose <=> ADP + alpha-D-Glucose 6-phosphate (R01786, EC 2.7.1.2). Catalysed by glucokinase: glk (K3162_11050).
(2) alpha-D-Glucose 6-phosphate <=> D-Glucose 1-phosphate. Reaction R00959.
(3) D-Glucose 1-phosphate <=> UDP-glucose. UTP + D-Glucose 1-phosphate <=> Diphosphate + UDP-glucose (R00289, EC 2.7.7.9). Catalysed by UTP--glucose-1-phosphate uridylyltransferase: galU (K3162_07700).

Further reactions
  UDP-glucuronate => UDP-D-xylose. UDP-glucuronate <=> UDP-D-xylose + CO2 (R01384, EC 4.1.1.35). Catalysed by UDP-glucuronate decarboxylase: K3162_03920.
  alpha-D-Galactose => alpha-D-Galactose 1-phosphate. ATP + alpha-D-Galactose <=> ADP + alpha-D-Galactose 1-phosphate (R01092, EC 2.7.1.6). Catalysed by galactokinase: galK (K3162_10090).
  UDP-glucose <=> UDP-alpha-D-galactose (R00291, EC 5.1.3.2). Catalysed by UDP-glucose 4-epimerase: galE (K3162_06560).
  UDP-N-acetyl-alpha-D-glucosamine <=> UDP-N-acetyl-D-mannosamine (R00420, EC 5.1.3.14). Catalysed by UDP-N-acetylglucosamine 2-epimerase (non-hydrolysing): wecB (K3162_08650).
  Chitobiose => N-Acetyl-D-glucosamine. Chitobiose + H2O <=> 2 N-Acetyl-D-glucosamine (R00022, EC 3.2.1.52). Catalysed by beta-N-acetylhexosaminidase: nagZ (K3162_11450).
  alpha-D-Glucose 6-phosphate <=> beta-D-Fructose 6-phosphate (R02740, EC 5.3.1.9). Catalysed by glucose-6-phosphate isomerase: pgi (K3162_12760).
  alpha-D-Glucose 6-phosphate <=> D-Fructose 6-phosphate (R13199, EC 5.3.1.9). Catalysed by glucose-6-phosphate isomerase: pgi.
  D-Glucose 1-phosphate <=> CDP-glucose. CTP + D-Glucose 1-phosphate <=> Diphosphate + CDP-glucose (R00956, EC 2.7.7.33). Catalysed by glucose-1-phosphate cytidylyltransferase: rfbF (K3162_03270).
  D-Glucose 1-phosphate => dTDP-glucose. dTTP + D-Glucose 1-phosphate <=> Diphosphate + dTDP-glucose (R02328, EC 2.7.7.24). Catalysed by glucose-1-phosphate thymidylyltransferase: rfbA (K3162_02205).

Name of this pathway: Amino sugar and nucleotide sugar metabolism - Qipengyuania xiapuensis
KEGG pathway qxi00520
Class: Metabolism > Glycan biosynthesis and metabolism

Modules complete in this genome
  UDP-Gal biosynthesis, Gal => UDP-Gal (M00554)
  UDP-GlcNAc biosynthesis, prokaryotes, Fru-6P => UDP-GlcNAc (M00909)
  UDP-MurNAc biosynthesis, Fru-6P => UDP-MurNAc (M00995)
